Organism: Lotus japonicus
Source: MapMan bin assignment (PLAZA 5.0)

Component (1):
Lj6g0014357

Component Metaxin (2):
Lj4g0016729, Lj6g0005497

MapMan bin: Protein translocation > mitochondrion > outer mitochondrion membrane SAM insertion system
Identifier: 23.2.2
Parent bin: Protein translocation > mitochondrion
Child terms with annotated genes: Protein translocation > mitochondrion > outer mitochondrion membrane SAM insertion system > component SAM/Tob55 (1); Protein translocation > mitochondrion > outer mitochondrion membrane SAM insertion system > component Metaxin (2)
